Organism: Sorghum bicolor
Source: MapMan bin assignment (PLAZA 5.0)

E3 ubiquitin ligase component LTN1 (1):
- LOC8085627 (E3 ubiquitin-protein ligase listerin)

Component RQC1 (1):
- LOC8063885 (transcription factor 25)

Component RQC2 (1):
- LOC8068082 (nuclear export mediator factor NEMF)

MapMan bin: Protein biosynthesis > mRNA quality control > NGD No-Go Decay > Ribosome-associated Quality Control (RQC) complex
Identifier: 17.3.3.2
Parent bin: Protein biosynthesis > mRNA quality control > NGD No-Go Decay
Child terms with annotated genes: Protein biosynthesis > mRNA quality control > NGD No-Go Decay > Ribosome-associated Quality Control (RQC) complex > E3 ubiquitin ligase component LTN1 (1); Protein biosynthesis > mRNA quality control > NGD No-Go Decay > Ribosome-associated Quality Control (RQC) complex > component RQC1 (1); Protein biosynthesis > mRNA quality control > NGD No-Go Decay > Ribosome-associated Quality Control (RQC) complex > component RQC2 (1)
